Siroheme biosynthesis in Actinokineospora iranica

Class: Porphyrin-containing compound metabolism. Proteins placed by automatic annotation (unreviewed entries).

Sub-pathway: sirohydrochlorin from precorrin-2
Step 1 of 1: precorrin-2 dehydrogenase (EC 1.3.1.76). Genes: SAMN05216174_103356 (A0A1G6NI46)
  precorrin-2 + NAD(+) = sirohydrochlorin + NADH + 2 H(+) [RHEA:15613]
